MapMan bin: Cell wall organisation > sporopollenin > biosynthesis > transcriptional regulator (MS1)
Species: Quercus lobata
Database: MapMan bin assignment (PLAZA 5.0)
Identifier: 21.8.1.1
Parent bin: Cell wall organisation > sporopollenin > biosynthesis

Genes assigned to this bin (1):
- MS1 (RING/FYVE/PHD zinc finger superfamily protein)
